Polypeptide chain elongation in Spirosoma taeanense

Class: Protein biosynthesis. Proteins placed by automatic annotation (unreviewed entries).

Other members. Genes: efp (HNV11_21680, A0A6M5YFK4)
